Organism: Eucalyptus grandis
Source: MapMan bin assignment (PLAZA 5.0)

Genes assigned to this bin (1):
- Eucgr.F03442

MapMan bin: Vesicle trafficking > post-Golgi trafficking > clathrin coated vesicle (CCV) machinery > AP-5 cargo adaptor complex > large subunit zeta (AP5Z)
Identifier: 22.3.1.6.1
Parent bin: Vesicle trafficking > post-Golgi trafficking > clathrin coated vesicle (CCV) machinery > AP-5 cargo adaptor complex
